flavin biosynthesis I (bacteria and plants) in Corynebacterium pseudopelargi
Subsystem of Corynebacterium-Pseudopelargi (paromita98/RECONSTRUCTION-OF-GENOME-SCALE-METABOLIC-MODEL), a genome-scale metabolic model of Corynebacterium pseudopelargi. It holds 10 reactions and 2 genes.

1. GTP 7,8-8,9-dihydrolase (diphosphate-forming), EC 3.5.4.25
   3 H2O + GTP => PPi + 3 H+ + Formate + 2,5-Diamino-6-(5'-phosphoribosylamino)-4-pyrimidineone  (cytosol)
   Genes: NZ_CP033898_1_1129636_1130874

2. 2,5-Diamino-6-hydroxy-4-(5-phosphoribosylamino)-pyrimidine 2-aminohydrolase, EC 3.5.4.26
   H2O + H+ + 2,5-Diamino-6-(5'-phosphoribosylamino)-4-pyrimidineone => NH3 + 5-Amino-6--5-phosphoribosylaminouracil  (cytosol)

3. 5-amino-6-(5-phosphoribitylamino)uracil:NADP+ 1'-oxidoreductase, EC 1.1.1.193
   NADP + 5-Amino-6--5-phosphoribitylaminouracil <=> H+ + NADPH + 5-Amino-6--5-phosphoribosylaminouracil  (cytosol)

4. D-ribulose 5-phosphate formate-lyase (L-3,4-dihydroxybutan-2-one 4-phosphate-forming), EC 4.1.99.12
   D-Ribulose5-phosphate => H+ + Formate + 3-4-dihydroxy-2-butanone4-phosphate  (cytosol)
   Genes: NZ_CP033898_1_1129636_1130874

5. 5-amino-6-(D-ribitylamino)uracil butanedionetransferase, EC 2.5.1.78
   4--1-D-Ribitylamino-5-aminouracil + 3-4-dihydroxy-2-butanone4-phosphate <=> 2 H2O + Phosphate + H+ + 6-7-Dimethyl-8--1-D-ribityllumazine  (cytosol)
   Genes: NZ_CP033898_1_1130915_1131376

6. 6,7-Dimethyl-8-(1-D-ribityl)lumazine:6,7-dimethyl-8-(1-D-ribityl)lumazine 2,3-butanediyltransferase, EC 2.5.1.9
   H+ + 2 6-7-Dimethyl-8--1-D-ribityllumazine => Riboflavin + 4--1-D-Ribitylamino-5-aminouracil  (cytosol)

7. ATP:riboflavin 5'-phosphotransferase, EC 2.7.1.26
   Riboflavin + ATP => H+ + ADP + FMN  (cytosol)

8. ATP:FMN adenylyltransferase, EC 2.7.7.2
   ATP + FMN <=> PPi + FAD  (cytosol)

9. 2,5-diamino-6-ribitylamino-4(3H)-pyrimidinone 5'-phosphate deaminase, EC 3.5.4.26
   H2O + H+ + 2,5-diamino-6-ribitylamino-4(3H)-pyrimidinone 5'-phosphate => NH3 + 5-Amino-6--5-phosphoribitylaminouracil  (cytosol)

10. pyrimidine phosphatase, EC 3.1.3.104
   H2O + 5-Amino-6--5-phosphoribitylaminouracil => Phosphate + 4--1-D-Ribitylamino-5-aminouracil  (cytosol)